Gibberellin biosynthesis I (non C-3, non C-13 hydroxylation)

Organism: Vigna radiata
Source: Plant Reactome R-VRA-1119625; GO: gibberellin biosynthetic process (GO:0009686)

Inferred computationally, by protein orthology, from the curated rice pathway; names of forms and residue numbers follow that pathway's proteins.

Parent pathway: Hormone signaling, transport, and metabolism

Steps in order:

1. GA12+O2+alpha-ketoglutarate->GA15+CO2+succinate
Equation: GA12 + O2 + 2OG -> GA15 + CO2 + SUCCA
Compartment: cytosol
Where:
  GA12 = gibberellin A12
  2OG = 2-oxoglutarate(2-)
  GA15 = gibberellin A15 (diacid form)
  SUCCA = succinate(2-)
Leads to: step 2

2. GA15+alpha-ketoglutarate+O2->GA24+succinate+CO2+H2O
Equation: GA15 + 2OG + O2 -> GA24 + SUCCA + CO2 + H2O
Compartment: cytosol
Enzyme or catalyst: Homologues of gibberellin 2-beta-dioxygenase 7 (LOC_OS07G01340.1), 2-oxoglutarate-dependent dioxygenase activity (EC 1.14.11)
Where:
  GA24 = gibberellin A24
  Homologues of gibberellin 2-beta-dioxygenase 7 (LOC_OS07G01340.1) = any of LOC106776560, LOC106778530, LOC106778584
Leads to: step 4, step 3

3. GA24+O2+alpha-ketoglutarate->GA9+CO2+succinate
Equation: GA24 + O2 + 2OG -> GA9 + CO2 + SUCCA
Compartment: cytosol
Where:
  GA9 = gibberellin A9

4. GA24+O2+alpha-ketoglutarate->GA25+CO2+succinate
Equation: GA24 + O2 + 2OG -> GA25 + CO2 + SUCCA
Compartment: cytosol
Where:
  GA25 = gibberellin A25

Members (3): LOC106776560, LOC106778530, LOC106778584